Chondroitin sulfate biosynthesis in Atta colombica

Class: Glycan metabolism. Proteins placed by automatic annotation (unreviewed entries).

Member: protein xylosyltransferase (EC 2.4.2.26). Genes: ALC53_10609 (A0A195B454)
  L-seryl-[protein] + UDP-alpha-D-xylose = 3-O-(beta-D-xylosyl)-L-seryl-[protein] + UDP + H(+) [RHEA:50192]
